ABC transporters - Mucilaginibacter sabulilitoris
KEGG pathway msab02010
Organism: Mucilaginibacter sabulilitoris (Prokaryotes > Bacteria > Bacteroidota > Mucilaginibacter)
Projected from a reference pathway through KEGG orthologs, so not all of it need apply to this organism.
Class: Environmental Information Processing > Membrane transport

Interactions and regulation (reference wiring, genes placed by orthology):
* Lipopolysaccharide is linked to the complex of SNE25_20155 [wzt] + SNE25_20150 [wzm] (relation type not given).
* Molybdate is linked to the complex of SNE25_13760 [modF] + SNE25_01660 [modC] + modB + modA (relation type not given).
* Lipoprotein is linked to the complex of SNE25_11755 [lolD] + SNE25_03400 [lolC_E_F]/SNE25_27560 [lolC_E_F] (relation type not given).
* Lipopolysaccharide is linked to the complex of lptB + SNE25_24795 [lptG] + SNE25_30135 [lptF] (relation type not given).
* Heme is linked to the complex of SNE25_13665 [ccmB] + ccsA (relation type not given).
* Betaine/Choline/L-Proline is linked to the complex of SNE25_01060 [opuA] + SNE25_01065 [opuC] (relation type not given).
* Phospholipid is linked to the complex of SNE25_02070 [mlaF]/SNE25_10835 [mlaF]/SNE25_28925 [mlaF] + SNE25_02065 [mlaE]/SNE25_10840 [mlaE]/SNE25_28920 [mlaE] + SNE25_02075 [mlaD]/SNE25_10830 [mlaD]/SNE25_16725 [mlaD] (relation type not given).
* AI-2/D-Ribose/D-Xylose is linked to the complex of SNE25_00920 [rbsA]/SNE25_08500 [rbsA]/SNE25_30230 [rbsA] + rbsC/SNE25_08495 [rbsC]/SNE25_30225 [rbsC] + SNE25_00910 [rbsB]/SNE25_08505 [rbsB]/SNE25_30220 [rbsB] (relation type not given).

Genes:
* modA (SNE25_01670): molybdate ABC transporter substrate-binding protein [K02020]
* modB (SNE25_01665): molybdate ABC transporter permease subunit [K02018]
* SNE25_01660: ATP-binding cassette domain-containing protein [K02017; EC 7.3.2.5]
* SNE25_13760: ATP-binding cassette domain-containing protein [K05776]
* SNE25_01065: ABC transporter permease/substrate-binding protein [K05845]
* SNE25_01060: ABC transporter ATP-binding protein [K05847; EC 7.6.2.9]
* SNE25_02075: MlaD family protein [K02067]
* SNE25_10830: MlaD family protein [K02067]
* SNE25_16725: MlaD family protein [K02067]
* SNE25_02065: ABC transporter permease [K02066]
* SNE25_10840: ABC transporter permease [K02066]
* SNE25_28920: ABC transporter permease [K02066]
* SNE25_02070: ATP-binding cassette domain-containing protein [K02065]
* SNE25_10835: ATP-binding cassette domain-containing protein [K02065]
* SNE25_28925: ATP-binding cassette domain-containing protein [K02065]
* SNE25_00910: D-ribose ABC transporter substrate-binding protein [K10439]
* SNE25_08505: sugar-binding protein [K10439]
* SNE25_30220: substrate-binding domain-containing protein [K10439]
* rbsC (SNE25_00925): ribose ABC transporter permease [K10440]
* SNE25_08495: ABC transporter permease [K10440]
* SNE25_30225: ABC transporter permease [K10440]
* SNE25_00920: sugar ABC transporter ATP-binding protein [K10441; EC 7.5.2.7]
* SNE25_08500: sugar ABC transporter ATP-binding protein [K10441; EC 7.5.2.7]
* SNE25_30230: sugar ABC transporter ATP-binding protein [K10441; EC 7.5.2.7]
* SNE25_20150: ABC transporter permease [K09690]
* SNE25_20155: polysaccharide ABC transporter ATP-binding protein [K09691; EC 7.5.2.14]
* SNE25_30565: ABC transporter permease [K20461]
* SNE25_30570: ATP-binding cassette domain-containing protein [K20459]
* SNE25_03400: FtsX-like permease family protein [K09808]
* SNE25_27560: FtsX-like permease family protein [K09808]
* SNE25_11755: ABC transporter ATP-binding protein [K09810; EC 7.6.2.-]
* ccsA (SNE25_13675): cytochrome c biogenesis protein CcsA [K02195]
* ccsA (SNE25_20670): cytochrome c biogenesis protein CcsA [K02195]
* SNE25_13665: heme exporter protein CcmB [K02194]
* SNE25_30135: LptF/LptG family permease [K07091]
* SNE25_24795: LptF/LptG family permease [K11720]
* lptB (SNE25_00015): LPS export ABC transporter ATP-binding protein [K06861; EC 7.5.2.5]
* SNE25_31060: permease-like cell division protein FtsX [K09811]
* SNE25_22825: ATP-binding cassette domain-containing protein [K09812]
* SNE25_30525: ABC transporter ATP-binding protein [K11085; EC 7.5.2.6]
* SNE25_25425: ABC transporter ATP-binding protein [K18889]
* SNE25_31070: ABC transporter ATP-binding protein [K18890]
* SNE25_28435: peptidase domain-containing ABC transporter [K20344]
